Organism: Longimonas halophila. Proteins placed by automatic annotation (unreviewed entries).

Member: glucose-6-phosphate isomerase (EC 5.3.1.9). Genes: pgi (CRI93_03480, A0A2H3NPN8)
  alpha-D-glucose 6-phosphate = beta-D-fructose 6-phosphate [RHEA:11816]
Member: triose-phosphate isomerase (EC 5.3.1.1). Genes: tpiA (CRI93_06715, A0A2H3NMI8)
  D-glyceraldehyde 3-phosphate = dihydroxyacetone phosphate [RHEA:18585]
Member: phosphoenolpyruvate carboxykinase (ATP) (EC 4.1.1.49). Genes: pckA (CRI93_12240, A0A2H3NM24), pckA (CRI93_09955, A0A2H3P4K7)
  oxaloacetate + ATP = phosphoenolpyruvate + ADP + CO2 [RHEA:18617]

Pathway: gluconeogenesis (carbohydrate biosynthesis) in Longimonas halophila.
